# Ribosome biogenesis in eukaryotes - Streptomyces tendae
KEGG pathway stee03008
Organism: Streptomyces tendae (Prokaryotes > Bacteria > Actinomycetota > Streptomyces)
The steps and any description are KEGG's general ones. This genome's genes are matched to them by orthology.
Only part of this genome's gene assignments is listed here.
Class: Genetic Information Processing > Translation

Genes:
F3L20_07115: ribonuclease III [K03685; EC 3.1.26.3]
